# Pyrimidine metabolism - Neoasaia chiangmaiensis
KEGG pathway nch00240
Organism: Neoasaia chiangmaiensis (Prokaryotes > Bacteria > Alphaproteobacteria > Neoasaia)
Derived from the reference map by orthology, which does not show that the pathway is active here.
Class: Metabolism > Nucleotide metabolism

Pyrimidine degradation, uracil => beta-alanine, thymine => 3-aminoisobutanoate (module M00046, complete in this genome):
Step 1: Uracil <=> 5,6-Dihydrouracil. 5,6-Dihydrouracil + NAD+ <=> Uracil + NADH + H+ (R00977, EC 1.3.1.1). Catalysed by dihydropyrimidine dehydrogenase (NAD+) subunit PreT: A0U93_02305; dihydropyrimidine dehydrogenase (NAD+) subunit PreA: A0U93_02300.
Step 2: 5,6-Dihydrouracil <=> 3-Ureidopropionate. 5,6-Dihydrouracil + H2O <=> 3-Ureidopropionate (R02269, EC 3.5.2.2). Catalysed by dihydropyrimidinase: A0U93_02315.
Step 3: 3-Ureidopropionate => beta-Alanine. 3-Ureidopropionate + H2O <=> beta-Alanine + CO2 + Ammonia (R00905, EC 3.5.1.6). Catalysed by beta-ureidopropionase / N-carbamoyl-L-amino-acid hydrolase: A0U93_02295.
Step 4: New starting compound: Thymine <=> (R)-5,6-Dihydrothymine. (R)-5,6-Dihydrothymine + NAD+ <=> Thymine + NADH + H+ (R11026, EC 1.3.1.1). Catalysed by dihydropyrimidine dehydrogenase (NAD+) subunit PreT: A0U93_02305; dihydropyrimidine dehydrogenase (NAD+) subunit PreA: A0U93_02300.
Step 5: (R)-5,6-Dihydrothymine <=> (R)-3-Ureidoisobutyrate. (R)-5,6-Dihydrothymine + H2O <=> (R)-3-Ureidoisobutyrate (R03055, EC 3.5.2.2). Catalysed by dihydropyrimidinase: A0U93_02315.
Step 6: (R)-3-Ureidoisobutyrate => (R)-3-Amino-2-methylpropanoate. (R)-3-Ureidoisobutyrate + H2O <=> (R)-3-Amino-2-methylpropanoate + CO2 + Ammonia (R04666, EC 3.5.1.6). Catalysed by beta-ureidopropionase / N-carbamoyl-L-amino-acid hydrolase: A0U93_02295.

Pyrimidine deoxyribonucleotide biosynthesis, UDP => dTTP (module M00938, complete in this genome):
Step 1: UDP => dUDP. dUDP + Thioredoxin disulfide + H2O <=> Thioredoxin + UDP (R02018, EC 1.17.4.1). Catalysed by ribonucleoside-diphosphate reductase alpha chain: A0U93_04115, A0U93_10625; ribonucleoside-diphosphate reductase beta chain: A0U93_04110.
Step 2: dUDP <=> dUTP. ATP + dUDP <=> ADP + dUTP (R02331, EC 2.7.4.6). Catalysed by nucleoside-diphosphate kinase: ndk (A0U93_03265).
Step 3: dUTP => dUMP. dUTP + H2O <=> dUMP + Diphosphate (R02100, EC 3.6.1.23). Catalysed by dUTP diphosphatase: A0U93_02910.
Step 4: dUMP => dTMP. 5,10-Methylenetetrahydrofolate + dUMP + NADPH + H+ <=> Tetrahydrofolate + dTMP + NADP+ (R06613, EC 2.1.1.148). Catalysed by thymidylate synthase (FAD): A0U93_13515.
Step 5: dTMP => dTDP. ATP + dTMP <=> ADP + dTDP (R02094, EC 2.7.4.9). Catalysed by dTMP kinase: A0U93_02785.
Step 6: dTDP <=> dTTP. ATP + dTDP <=> ADP + dTTP (R02093, EC 2.7.4.6). Catalysed by nucleoside-diphosphate kinase: ndk.

Pyrimidine ribonucleotide biosynthesis, UMP => UDP/UTP,CDP/CTP (module M00052, complete in this genome):
Step 1: UMP <=> UDP. ATP + UMP <=> ADP + UDP (R00158, EC 2.7.4.22). Catalysed by uridylate kinase: pyrH (A0U93_10810).
Step 2: UDP <=> UTP. ATP + UDP <=> ADP + UTP (R00156, EC 2.7.4.6). Catalysed by nucleoside-diphosphate kinase: ndk.
Step 3: UTP => CTP. ATP + UTP + Ammonia <=> ADP + Orthophosphate + CTP (R00571, EC 6.3.4.2). Catalysed by CTP synthase: A0U93_04690. Alternatively: ATP + UTP + L-Glutamine + H2O <=> ADP + Orthophosphate + CTP + L-Glutamate (R00573, EC 6.3.4.2). Catalysed by CTP synthase: A0U93_04690.
Step 4: CTP <=> CDP. ATP + CDP <=> ADP + CTP (R00570, EC 2.7.4.6). Catalysed by nucleoside-diphosphate kinase: ndk.

Deoxyribonucleotide biosynthesis, ADP/GDP/CDP/UDP => dATP/dGTP/dCTP/dUTP (module M00053, complete in this genome):
Step 1: ADP => dADP. dADP + Thioredoxin disulfide + H2O <=> Thioredoxin + ADP (R02017, EC 1.17.4.1). Catalysed by ribonucleoside-diphosphate reductase alpha chain: A0U93_04115, A0U93_10625; ribonucleoside-diphosphate reductase beta chain: A0U93_04110.
Step 2: dADP => dATP. ATP + dADP <=> ADP + dATP (R01137, EC 2.7.4.6). Catalysed by nucleoside-diphosphate kinase: ndk.
Step 3: New starting compound: GDP => dGDP. dGDP + Thioredoxin disulfide + H2O <=> GDP + Thioredoxin (R02019, EC 1.17.4.1). Catalysed by ribonucleoside-diphosphate reductase alpha chain: A0U93_04115, A0U93_10625; ribonucleoside-diphosphate reductase beta chain: A0U93_04110.
Step 4: dGDP => dGTP. ATP + dGDP <=> ADP + dGTP (R01857, EC 2.7.4.6). Catalysed by nucleoside-diphosphate kinase: ndk.
Step 5: New starting compound: CDP => dCDP. dCDP + Thioredoxin disulfide + H2O <=> Thioredoxin + CDP (R02024, EC 1.17.4.1). Catalysed by ribonucleoside-diphosphate reductase alpha chain: A0U93_04115, A0U93_10625; ribonucleoside-diphosphate reductase beta chain: A0U93_04110.
Step 6: dCDP <=> dCTP. ATP + dCDP <=> ADP + dCTP (R02326, EC 2.7.4.6). Catalysed by nucleoside-diphosphate kinase: ndk.
Step 7: New starting compound: UDP => dUDP. Reaction R02018 (A0U93_04115, A0U93_10625, A0U93_04110), as in step 1 of module M00938.
Step 8: dUDP <=> dUTP. Reaction R02331 (ndk), as in step 2 of module M00938.

De novo pyrimidine biosynthesis, glutamine (+ PRPP) => UMP (module M00051, partly present):
Step 1: L-Glutamine => Carbamoyl phosphate. 2 ATP + L-Glutamine + HCO3- + H2O <=> 2 ADP + Orthophosphate + L-Glutamate + Carbamoyl phosphate (R00575, EC 6.3.5.5). Catalysed by carbamoyl-phosphate synthase large subunit: A0U93_05250; carbamoyl-phosphate synthase small subunit: A0U93_05245.
Step 2: Carbamoyl phosphate => N-Carbamoyl-L-aspartate. Carbamoyl phosphate + L-Aspartate <=> Orthophosphate + N-Carbamoyl-L-aspartate (R01397, EC 2.1.3.2). Catalysed by aspartate carbamoyltransferase catalytic subunit: pyrB (A0U93_01120).
Step 3: N-Carbamoyl-L-aspartate <=> (S)-Dihydroorotate. (S)-Dihydroorotate + H2O <=> N-Carbamoyl-L-aspartate (R01993, EC 3.5.2.3). Catalysed by dihydroorotase: A0U93_01115, A0U93_02550, A0U93_11435.
Step 4: (S)-Dihydroorotate <=> Orotate. (S)-Dihydroorotate + Quinone <=> Orotate + Hydroquinone (R01868, EC 1.3.5.2). Catalysed by dihydroorotate dehydrogenase: A0U93_14440.
Step 5: Orotate + 5-Phospho-alpha-D-ribose 1-diphosphate <=> Orotidine 5'-phosphate. Orotidine 5'-phosphate + Diphosphate <=> Orotate + 5-Phospho-alpha-D-ribose 1-diphosphate (R01870, EC 2.4.2.10). Catalysed by orotate phosphoribosyltransferase: A0U93_04090.
Step 6: Orotidine 5'-phosphate => UMP. Orotidine 5'-phosphate <=> UMP + CO2 (R00965, EC 4.1.1.23). Catalysed by orotidine-5'-phosphate decarboxylase: A0U93_06735.

Further reactions:
- Uracil => (Z)-3-Ureidoacrylate peracid. Uracil + Reduced FMN + Oxygen <=> (Z)-3-Ureidoacrylate peracid + FMN (R09936, EC 1.14.99.46). Catalysed by flavin reductase: A0U93_06720.
- 3-Oxopropanoate => 3-Hydroxypropanoate. 3-Hydroxypropanoate + NADP+ <=> 3-Oxopropanoate + NADPH + H+ (R09289, EC 1.1.1.-). Catalysed by 3-hydroxypropanoate dehydrogenase: A0U93_07775; 3-hydroxy acid dehydrogenase / malonic semialdehyde reductase: A0U93_14400.
- Uracil => UMP. UMP + Diphosphate <=> Uracil + 5-Phospho-alpha-D-ribose 1-diphosphate (R00966, EC 2.4.2.9). Catalysed by uracil phosphoribosyltransferase: A0U93_06040.
- Uridine <=> Uracil. Uridine + Orthophosphate <=> Uracil + alpha-D-Ribose 1-phosphate (R01876, EC 2.4.2.3). Catalysed by uridine phosphorylase: A0U93_15425.
- dUMP => dUDP. ATP + dUMP <=> ADP + dUDP (R02098, EC 2.7.4.9). Catalysed by dTMP kinase: A0U93_02785.
- Deoxyuridine => dUMP. ATP + Deoxyuridine <=> ADP + dUMP (R02099, EC 2.7.1.21). Catalysed by thymidine kinase: A0U93_13190.
- Deoxyuridine <=> Uracil. Deoxyuridine + Orthophosphate <=> Uracil + 2-Deoxy-D-ribose 1-phosphate (R02484, EC 2.4.2.3). Catalysed by uridine phosphorylase: A0U93_15425.
- Thymidine => dTMP. ATP + Thymidine <=> ADP + dTMP (R01567, EC 2.7.1.21). Catalysed by thymidine kinase: A0U93_13190.
- dTTP => dTMP. dTTP + H2O <=> dTMP + Diphosphate (R11323, EC 3.6.1.9, 3.6.1.-). Catalysed by nucleoside triphosphate diphosphatase: A0U93_12560; nucleoside triphosphate pyrophosphatase: A0U93_08760, A0U93_13010.
- UTP => UMP. UTP + H2O <=> UMP + Diphosphate (R00662, EC 3.6.1.9, 3.6.1.-). Catalysed by nucleoside triphosphate diphosphatase: A0U93_12560; nucleoside triphosphate pyrophosphatase: A0U93_08760, A0U93_13010.
- CTP => CMP. CTP + H2O <=> CMP + Diphosphate (R00515, EC 3.6.1.9, 3.6.1.-). Catalysed by nucleoside triphosphate diphosphatase: A0U93_12560; nucleoside triphosphate pyrophosphatase: A0U93_08760, A0U93_13010.
- CMP <=> CDP. ATP + CMP <=> ADP + CDP (R00512, EC 2.7.4.25). Catalysed by CMP/dCMP kinase: A0U93_15010.
- dCMP <=> dCDP. ATP + dCMP <=> ADP + dCDP (R01665, EC 2.7.4.25). Catalysed by CMP/dCMP kinase: A0U93_15010.
- 2'-Deoxy-5-hydroxymethylcytidine-5'-diphosphate => 2'-Deoxy-5-hydroxymethylcytidine-5'-triphosphate. 2'-Deoxy-5-hydroxymethylcytidine-5'-diphosphate + ATP <=> 2'-Deoxy-5-hydroxymethylcytidine-5'-triphosphate + ADP (R00139, EC 2.7.4.6). Catalysed by nucleoside-diphosphate kinase: ndk.
- Deoxycytidine => Deoxyuridine. Deoxycytidine + H2O <=> Deoxyuridine + Ammonia (R02485, EC 3.5.4.5). Catalysed by cytidine deaminase: A0U93_02375.
- dCTP => dUTP. dCTP + H2O <=> dUTP + Ammonia (R02325, EC 3.5.4.13). Catalysed by dCTP deaminase: dcd (A0U93_14595).
- Cytidine => Uridine. Cytidine + H2O <=> Uridine + Ammonia (R01878, EC 3.5.4.5). Catalysed by cytidine deaminase: A0U93_02375.
- 2',3'-Cyclic UMP => 3'-UMP. 2',3'-Cyclic UMP + H2O <=> 3'-UMP (R03538, EC 3.1.4.16). Catalysed by 2',3'-cyclic-nucleotide 2'-phosphodiesterase: A0U93_12655.
- 2',3'-Cyclic CMP => 3'-CMP. 2',3'-Cyclic CMP + H2O <=> 3'-CMP (R03929, EC 3.1.4.16). Catalysed by 2',3'-cyclic-nucleotide 2'-phosphodiesterase: A0U93_12655.

Compounds on the reference map, across all species:
UDP; DNA; RNA; CMP; CTP; L-Glutamine; UTP; Urea; beta-Alanine; UMP; Uracil; CDP; 5-Phospho-alpha-D-ribose 1-diphosphate; Carbamoyl phosphate; Thymine; Thymidine; 3-Oxopropanoate; dCMP; Orotate; Uridine; (S)-Dihydroorotate; dTDP; dTMP; dUMP; Cytosine; Malonate; 5,6-Dihydrouracil; N-Carbamoyl-L-aspartate; dCTP; dTTP; dUTP; Cytidine; Deoxyuridine; 2-Deoxy-D-ribose 1-phosphate; dCDP; Barbiturate; Deoxycytidine; 3',5'-Cyclic CMP; 3-Hydroxypropanoate; Orotidine 5'-phosphate; Pseudouridine 5'-phosphate; (R)-3-Amino-2-methylpropanoate; dUDP; 3'-UMP; Carbamate; Pseudouridine; Methylmalonate; 2',3'-Cyclic CMP; 2',3'-Cyclic UMP; 5-Methylcytosine; 3-Ureidopropionate; 5-Hydroxymethyldeoxycytidylate; 5-Methylbarbiturate; 3'-CMP; P1,P4-Bis(5'-uridyl) tetraphosphate; 2'-Deoxy-5-hydroxymethylcytidine-5'-diphosphate; 2'-Deoxy-5-hydroxymethylcytidine-5'-triphosphate; 3-Oxo-3-ureidopropanoate; (Z)-3-Ureidoacrylate peracid; (Z)-3-Peroxyaminoacrylate; Aminoacrylate; Ureidoacrylate; 3-Oxo-3-ureidoisobutyrate; (R)-5,6-Dihydrothymine; (R)-3-Ureidoisobutyrate; 3',5'-Cyclic UMP

Modules complete in this genome:
- Pyrimidine degradation, uracil => beta-alanine, thymine => 3-aminoisobutanoate (M00046)
- Pyrimidine ribonucleotide biosynthesis, UMP => UDP/UTP,CDP/CTP (M00052)
- Deoxyribonucleotide biosynthesis, ADP/GDP/CDP/UDP => dATP/dGTP/dCTP/dUTP (M00053)
- Pyrimidine deoxyribonucleotide biosynthesis, UDP => dTTP (M00938)

Related pathways:
- Pentose phosphate pathway; Arginine biosynthesis; Alanine, aspartate and glutamate metabolism; Valine, leucine and isoleucine degradation; beta-Alanine metabolism
